Tetracycline biosynthesis in Xenopus tropicalis
Subsystem of Path2Models BMID000000141255, a genome-scale metabolic model of Xenopus tropicalis. It holds 1 reaction and 2 genes.
The model assigns no subsystems; reactions are grouped by the KEGG pathway of their KEGG reaction, so a group may be only a fragment of its pathway. Arrows are two-way because the pipeline did not curate directions.

- H(+) + malonyl-CoA(5-) + ADP + phosphate <-> acetyl-CoA(4-) + ATP + bicarbonate in the intracellular. Acetyl-CoA:carbon-dioxide ligase (ADP-forming) (EC 6.4.1.2), encoded by acacb or acaca.

Genes: acacb, acaca